MapMan bin: Cellular respiration > oxidative phosphorylation > NADH dehydrogenase complex > non-core modules > alpha subcomplex > component NDUFA5
Species: Lolium perenne
Database: MapMan bin assignment (PLAZA 5.0)
Identifier: 2.4.1.4.1.4
Parent bin: Cellular respiration > oxidative phosphorylation > NADH dehydrogenase complex > non-core modules > alpha subcomplex

Genes assigned to this bin (1):
- V3.Lp_chr4_0G21784
